# Fatty acid degradation - Candidatus Viadribacter manganicus
KEGG pathway cbot00071
Organism: Candidatus Viadribacter manganicus (Prokaryotes > Bacteria > Alphaproteobacteria > Viadribacter)
The steps and any description are KEGG's general ones. This genome's genes are matched to them by orthology.
Class: Metabolism > Lipid metabolism

beta-Oxidation (module M00087, complete in this genome)
1. Palmitoyl-CoA => trans-Hexadec-2-enoyl-CoA. Palmitoyl-CoA + FAD <=> trans-Hexadec-2-enoyl-CoA + FADH2 (R01279, EC 1.3.8.7). Catalysed by acyl-CoA dehydrogenase: ATE48_08015, ATE48_08945, ATE48_18550, ATE48_03805, ATE48_12950, ATE48_17520.
2. trans-Hexadec-2-enoyl-CoA <=> (S)-3-Hydroxyhexadecanoyl-CoA. (S)-3-Hydroxyhexadecanoyl-CoA <=> trans-Hexadec-2-enoyl-CoA + H2O (R04738, EC 4.2.1.17). Catalysed by 3-hydroxyacyl-CoA dehydrogenase / enoyl-CoA hydratase / 3-hydroxybutyryl-CoA epimerase: ATE48_15205.
3. (S)-3-Hydroxyhexadecanoyl-CoA <=> 3-Oxopalmitoyl-CoA. (S)-3-Hydroxyhexadecanoyl-CoA + NAD+ <=> 3-Oxopalmitoyl-CoA + NADH + H+ (R04737, EC 1.1.1.35). Catalysed by 3-hydroxyacyl-CoA dehydrogenase / enoyl-CoA hydratase / 3-hydroxybutyryl-CoA epimerase: ATE48_15205; 3-hydroxyacyl-CoA dehydrogenase: ATE48_12755.
4. 3-Oxopalmitoyl-CoA <=> Tetradecanoyl-CoA + Acetyl-CoA. Tetradecanoyl-CoA + Acetyl-CoA <=> CoA + 3-Oxopalmitoyl-CoA (R03991, EC 2.3.1.16). Catalysed by acetyl-CoA acyltransferase: ATE48_02230.
5. Tetradecanoyl-CoA => trans-Tetradec-2-enoyl-CoA. Tetradecanoyl-CoA + FAD <=> trans-Tetradec-2-enoyl-CoA + FADH2 (R03990, EC 1.3.8.7). Catalysed by acyl-CoA dehydrogenase: ATE48_08015, ATE48_08945, ATE48_18550, ATE48_03805, ATE48_12950, ATE48_17520.
6. trans-Tetradec-2-enoyl-CoA <=> (S)-3-Hydroxytetradecanoyl-CoA. (S)-3-Hydroxytetradecanoyl-CoA <=> trans-Tetradec-2-enoyl-CoA + H2O (R04740, EC 4.2.1.17). Catalysed by 3-hydroxyacyl-CoA dehydrogenase / enoyl-CoA hydratase / 3-hydroxybutyryl-CoA epimerase: ATE48_15205.
7. (S)-3-Hydroxytetradecanoyl-CoA <=> 3-Oxotetradecanoyl-CoA. (S)-3-Hydroxytetradecanoyl-CoA + NAD+ <=> 3-Oxotetradecanoyl-CoA + NADH (R04739, EC 1.1.1.35). Catalysed by 3-hydroxyacyl-CoA dehydrogenase / enoyl-CoA hydratase / 3-hydroxybutyryl-CoA epimerase: ATE48_15205; 3-hydroxyacyl-CoA dehydrogenase: ATE48_12755.
8. 3-Oxotetradecanoyl-CoA <=> Lauroyl-CoA + Acetyl-CoA. Lauroyl-CoA + Acetyl-CoA <=> CoA + 3-Oxotetradecanoyl-CoA (R03858, EC 2.3.1.16). Catalysed by acetyl-CoA acyltransferase: ATE48_02230.
9. Lauroyl-CoA => 2-trans-Dodecenoyl-CoA. Lauroyl-CoA + FAD <=> 2-trans-Dodecenoyl-CoA + FADH2 (R03857, EC 1.3.8.7). Catalysed by acyl-CoA dehydrogenase: ATE48_08015, ATE48_08945, ATE48_18550, ATE48_03805, ATE48_12950, ATE48_17520.
10. 2-trans-Dodecenoyl-CoA <=> (S)-3-Hydroxydodecanoyl-CoA. (S)-3-Hydroxydodecanoyl-CoA <=> 2-trans-Dodecenoyl-CoA + H2O (R04170, EC 4.2.1.17). Catalysed by 3-hydroxyacyl-CoA dehydrogenase / enoyl-CoA hydratase / 3-hydroxybutyryl-CoA epimerase: ATE48_15205.
11. (S)-3-Hydroxydodecanoyl-CoA <=> 3-Oxododecanoyl-CoA. (S)-3-Hydroxydodecanoyl-CoA + NAD+ <=> 3-Oxododecanoyl-CoA + NADH + H+ (R04741, EC 1.1.1.35). Catalysed by 3-hydroxyacyl-CoA dehydrogenase / enoyl-CoA hydratase / 3-hydroxybutyryl-CoA epimerase: ATE48_15205; 3-hydroxyacyl-CoA dehydrogenase: ATE48_12755.
12. 3-Oxododecanoyl-CoA <=> Decanoyl-CoA + Acetyl-CoA. Decanoyl-CoA + Acetyl-CoA <=> CoA + 3-Oxododecanoyl-CoA (R04742, EC 2.3.1.16). Catalysed by acetyl-CoA acyltransferase: ATE48_02230.
13. Decanoyl-CoA => trans-Dec-2-enoyl-CoA. Decanoyl-CoA + FAD <=> trans-Dec-2-enoyl-CoA + FADH2 (R04754, EC 1.3.8.7). Catalysed by acyl-CoA dehydrogenase: ATE48_08015, ATE48_08945, ATE48_18550, ATE48_03805, ATE48_12950, ATE48_17520.
14. trans-Dec-2-enoyl-CoA <=> (S)-Hydroxydecanoyl-CoA. (S)-Hydroxydecanoyl-CoA <=> trans-Dec-2-enoyl-CoA + H2O (R04744, EC 4.2.1.17). Catalysed by 3-hydroxyacyl-CoA dehydrogenase / enoyl-CoA hydratase / 3-hydroxybutyryl-CoA epimerase: ATE48_15205.
15. (S)-Hydroxydecanoyl-CoA <=> 3-Oxodecanoyl-CoA. (S)-Hydroxydecanoyl-CoA + NAD+ <=> 3-Oxodecanoyl-CoA + NADH + H+ (R04743, EC 1.1.1.35). Catalysed by 3-hydroxyacyl-CoA dehydrogenase: ATE48_12755.
16. 3-Oxodecanoyl-CoA <=> Octanoyl-CoA + Acetyl-CoA. Octanoyl-CoA + Acetyl-CoA <=> CoA + 3-Oxodecanoyl-CoA (R03778, EC 2.3.1.16). Catalysed by acetyl-CoA acyltransferase: ATE48_02230.
17. Octanoyl-CoA => trans-Oct-2-enoyl-CoA. Octanoyl-CoA + FAD <=> trans-Oct-2-enoyl-CoA + FADH2 (R03777, EC 1.3.8.7). Catalysed by acyl-CoA dehydrogenase: ATE48_08015, ATE48_08945, ATE48_18550, ATE48_03805, ATE48_12950, ATE48_17520.
18. trans-Oct-2-enoyl-CoA <=> (S)-3-Hydroxyoctanoyl-CoA. (S)-3-Hydroxyoctanoyl-CoA <=> trans-Oct-2-enoyl-CoA + H2O (R04746, EC 4.2.1.17). Catalysed by 3-hydroxyacyl-CoA dehydrogenase / enoyl-CoA hydratase / 3-hydroxybutyryl-CoA epimerase: ATE48_15205.
19. (S)-3-Hydroxyoctanoyl-CoA <=> 3-Oxooctanoyl-CoA. (S)-3-Hydroxyoctanoyl-CoA + NAD+ <=> 3-Oxooctanoyl-CoA + NADH + H+ (R04745, EC 1.1.1.35). Catalysed by 3-hydroxyacyl-CoA dehydrogenase / enoyl-CoA hydratase / 3-hydroxybutyryl-CoA epimerase: ATE48_15205; 3-hydroxyacyl-CoA dehydrogenase: ATE48_12755.
20. 3-Oxooctanoyl-CoA <=> Hexanoyl-CoA + Acetyl-CoA. Hexanoyl-CoA + Acetyl-CoA <=> CoA + 3-Oxooctanoyl-CoA (R04747, EC 2.3.1.16). Catalysed by acetyl-CoA acyltransferase: ATE48_02230.
21. Hexanoyl-CoA => trans-Hex-2-enoyl-CoA. Hexanoyl-CoA + FAD <=> trans-Hex-2-enoyl-CoA + FADH2 (R04751, EC 1.3.8.7). Catalysed by acyl-CoA dehydrogenase: ATE48_08015, ATE48_08945, ATE48_18550, ATE48_03805, ATE48_12950, ATE48_17520.
22. trans-Hex-2-enoyl-CoA <=> (S)-Hydroxyhexanoyl-CoA. (S)-Hydroxyhexanoyl-CoA <=> trans-Hex-2-enoyl-CoA + H2O (R04749, EC 4.2.1.17). Catalysed by 3-hydroxyacyl-CoA dehydrogenase / enoyl-CoA hydratase / 3-hydroxybutyryl-CoA epimerase: ATE48_15205.
23. (S)-Hydroxyhexanoyl-CoA <=> 3-Oxohexanoyl-CoA. (S)-Hydroxyhexanoyl-CoA + NAD+ <=> 3-Oxohexanoyl-CoA + NADH + H+ (R04748, EC 1.1.1.35). Catalysed by 3-hydroxyacyl-CoA dehydrogenase / enoyl-CoA hydratase / 3-hydroxybutyryl-CoA epimerase: ATE48_15205; 3-hydroxyacyl-CoA dehydrogenase: ATE48_12755.
24. 3-Oxohexanoyl-CoA <=> Butanoyl-CoA + Acetyl-CoA. Acetyl-CoA + Butanoyl-CoA <=> CoA + 3-Oxohexanoyl-CoA (R01177, EC 2.3.1.16, 2.3.1.9). Catalysed by acetyl-CoA C-acetyltransferase: ATE48_12605, ATE48_12935, ATE48_04395, ATE48_17960, ATE48_04945, ATE48_15195, ATE48_02205, ATE48_02240, ATE48_02280; acetyl-CoA acyltransferase: ATE48_02230.
25. Butanoyl-CoA => Crotonoyl-CoA. Butanoyl-CoA + FAD <=> FADH2 + Crotonoyl-CoA (R01175, EC 1.3.8.7). Catalysed by acyl-CoA dehydrogenase: ATE48_08015, ATE48_08945, ATE48_18550, ATE48_03805, ATE48_12950, ATE48_17520.
26. Crotonoyl-CoA <=> (S)-3-Hydroxybutanoyl-CoA. (S)-3-Hydroxybutanoyl-CoA <=> Crotonoyl-CoA + H2O (R03026, EC 4.2.1.17). Catalysed by 3-hydroxyacyl-CoA dehydrogenase / enoyl-CoA hydratase / 3-hydroxybutyryl-CoA epimerase: ATE48_15205.
27. (S)-3-Hydroxybutanoyl-CoA <=> Acetoacetyl-CoA. (S)-3-Hydroxybutanoyl-CoA + NAD+ <=> Acetoacetyl-CoA + NADH + H+ (R01975, EC 1.1.1.35). Catalysed by 3-hydroxyacyl-CoA dehydrogenase / enoyl-CoA hydratase / 3-hydroxybutyryl-CoA epimerase: ATE48_15205; 3-hydroxyacyl-CoA dehydrogenase: ATE48_12755.
28. Acetoacetyl-CoA <=> Acetyl-CoA. 2 Acetyl-CoA <=> CoA + Acetoacetyl-CoA (R00238, EC 2.3.1.16, 2.3.1.9). Catalysed by acetyl-CoA C-acetyltransferase: ATE48_12605, ATE48_12935, ATE48_04395, ATE48_17960, ATE48_04945, ATE48_15195, ATE48_02205, ATE48_02240, ATE48_02280; acetyl-CoA acyltransferase: ATE48_02230.

Further reactions
- Hexadecanoic acid <=> Palmitoyl-CoA. ATP + Hexadecanoic acid + CoA <=> AMP + Palmitoyl-CoA + Diphosphate (R01280, EC 6.2.1.3). Catalysed by long-chain-fatty-acid---CoA ligase: ATE48_12655.
- (S)-3-Hydroxybutanoyl-CoA <=> (R)-3-Hydroxybutanoyl-CoA (R03276, EC 5.1.2.3). Catalysed by 3-hydroxyacyl-CoA dehydrogenase / enoyl-CoA hydratase / 3-hydroxybutyryl-CoA epimerase: ATE48_15205.
- Acyl-carrier protein + Long-chain fatty acid <=> Long-chain acyl-[acyl-carrier protein]. ATP + Long-chain fatty acid + Acyl-carrier protein <=> AMP + Diphosphate + Long-chain acyl-[acyl-carrier protein] (R01406, EC 6.2.1.20). Catalysed by acyl-[acyl-carrier-protein]-phospholipid O-acyltransferase / long-chain-fatty-acid--[acyl-carrier-protein] ligase: ATE48_00510.
- Primary alcohol <=> Aldehyde. Primary alcohol + NAD+ <=> Aldehyde + NADH + H+ (R00623, EC 1.1.1.1). Catalysed by S-(hydroxymethyl)glutathione dehydrogenase / alcohol dehydrogenase: ATE48_11760; alcohol dehydrogenase, propanol-preferring: ATE48_17030.
- Aldehyde <=> Fatty acid. Aldehyde + NAD+ + H2O <=> Fatty acid + NADH + H+ (R00631, EC 1.2.1.3). Catalysed by aldehyde dehydrogenase (NAD+): ATE48_10815.
- Oxidized rubredoxin => Reduced rubredoxin. 2 Reduced rubredoxin + NAD+ + H+ <=> 2 Oxidized rubredoxin + NADH (R02000, EC 1.18.1.3). Catalysed by 3-phenylpropionate/trans-cinnamate dioxygenase ferredoxin reductase component: ATE48_12345.

Modules complete in this genome
- beta-Oxidation, acyl-CoA synthesis (M00086)
- beta-Oxidation (M00087)
